A KEGG organism pathway
Organism: Magallana angulata (Portugese oyster) (Eukaryotes > Animals > other Protostomes > Mollusks)
Genes are placed on KEGG's reference pathway by orthology. The organism may not use every step.

Reaction sequence 1:
Step 1: D-Galactose <=> alpha-D-Galactose (R10619, EC 5.1.3.3). Catalysed by aldose 1-epimerase: 128176517, 128177436, 128177437, 128190707, 128182388, 128175739, 128188698.
Step 2: alpha-D-Galactose => alpha-D-Galactose 1-phosphate. ATP + alpha-D-Galactose <=> ADP + alpha-D-Galactose 1-phosphate (R01092, EC 2.7.1.6). Catalysed by galactokinase: 128164459.
Step 3: alpha-D-Galactose 1-phosphate + UDP-glucose <=> UDP-alpha-D-galactose + D-Glucose 1-phosphate. UDP-glucose + alpha-D-Galactose 1-phosphate <=> D-Glucose 1-phosphate + UDP-alpha-D-galactose (R00955, EC 2.7.7.12). Catalysed by UDPglucose--hexose-1-phosphate uridylyltransferase: 128177779.
Step 4: UDP-alpha-D-galactose <=> UDP-glucose. UDP-glucose <=> UDP-alpha-D-galactose (R00291, EC 5.1.3.2). Catalysed by UDP-glucose 4-epimerase: 128168132.

Further reactions:
  D-Galactose <=> Galactitol. D-Galactose + NADH + H+ <=> Galactitol + NAD+ (R01093, EC 1.1.1.21). Catalysed by aldehyde reductase: 128159737, 128155679.
  D-Tagatose 6-phosphate <=> D-Tagatose 1,6-bisphosphate. D-Tagatose 6-phosphate + ATP <=> D-Tagatose 1,6-bisphosphate + ADP (R03236, EC 2.7.1.11). Catalysed by 6-phosphofructokinase 1: 128163475.
  D-Tagatose 6-phosphate <=> D-Tagatose 1,6-bisphosphate. CTP + D-Tagatose 6-phosphate <=> CDP + D-Tagatose 1,6-bisphosphate (R03237, EC 2.7.1.11). Catalysed by 6-phosphofructokinase 1: 128163475.
  D-Tagatose 6-phosphate <=> D-Tagatose 1,6-bisphosphate. UTP + D-Tagatose 6-phosphate <=> UDP + D-Tagatose 1,6-bisphosphate (R03238, EC 2.7.1.11). Catalysed by 6-phosphofructokinase 1: 128163475.
  D-Tagatose 6-phosphate <=> D-Tagatose 1,6-bisphosphate. ITP + D-Tagatose 6-phosphate <=> IDP + D-Tagatose 1,6-bisphosphate (R03239, EC 2.7.1.11). Catalysed by 6-phosphofructokinase 1: 128163475.
  D-Galactose <=> Galactitol. D-Galactose + NADPH + H+ <=> Galactitol + NADP+ (R01095, EC 1.1.1.21). Catalysed by aldehyde reductase: 128159737, 128155679.
  UDP-alpha-D-galactose => Lactose. UDP-alpha-D-galactose + D-Glucose <=> UDP + Lactose (R00503, EC 2.4.1.22). Catalysed by beta-1,4-galactosyltransferase 1: 128164749, 128167671, 128167711, 128183445, 128158707.
  Lactose => alpha-D-Glucose + D-Galactose. Lactose + H2O <=> alpha-D-Glucose + D-Galactose (R01678, EC 3.2.1.108, 3.2.1.23). Catalysed by lactase-phlorizin hydrolase: 128187165, 128188756; beta-galactosidase: 128162714.
  alpha-D-Glucose <=> alpha-D-Glucose 6-phosphate. ATP + alpha-D-Glucose <=> ADP + alpha-D-Glucose 6-phosphate (R01786, EC 2.7.1.1). Catalysed by hexokinase: 128180407, 128180729, 128182016.
  alpha-D-Glucose 6-phosphate <=> alpha-D-Glucose. alpha-D-Glucose 6-phosphate + H2O <=> alpha-D-Glucose + Orthophosphate (R01788, EC 3.1.3.9). Catalysed by glucose-6-phosphatase: 128184552.
  Sucrose => D-Glucose + D-Fructose. Sucrose + H2O <=> D-Fructose + D-Glucose (R00801, EC 3.2.1.20). Catalysed by alpha-glucosidase: 128193099; maltase-glucoamylase: 128166467, 128182295; lysosomal alpha-glucosidase: 128165272.
  D-Glucose 1-phosphate <=> UDP-glucose. UTP + D-Glucose 1-phosphate <=> Diphosphate + UDP-glucose (R00289, EC 2.7.7.9). Catalysed by UTP--glucose-1-phosphate uridylyltransferase: 128177087.
  D-Glucose 1-phosphate <=> alpha-D-Glucose 6-phosphate (R00959, EC 5.4.2.2). Catalysed by phosphoglucomutase: 128164892, 128165405; phosphoglucomutase / phosphopentomutase: 128192879.

This pathway is Galactose metabolism - Magallana angulata (Portugese oyster).
KEGG pathway canu00052
Class: Metabolism > Carbohydrate metabolism

Modules complete in this genome:
  Galactose degradation, Leloir pathway, galactose => alpha-D-glucose-1P (M00632)
  UDP-Gal biosynthesis, Gal => UDP-Gal (M00554)
